Strigolactone biosynthesis

Organism: Asparagus officinalis
Source: Plant Reactome R-AOF-5367729; GO: strigolactone biosynthetic process (GO:1901601)

Inferred computationally, by protein orthology, from the curated rice pathway; names of forms and residue numbers follow that pathway's proteins.

Part of: Hormone signaling, transport, and metabolism; Strigolactone signaling

Steps:

Step 1: carlactone [cytosol]->strigolactone [cytosol]
Inputs: carlactone
Outputs: strigolactone
Location: cytosol
Catalysed by: Homologues of MAX1-like (LOC_Os02g12890), oxidoreductase activity, acting on paired donors, with incorporation or reduction of molecular oxygen, NAD(P)H as one donor, and incorporation of one atom of oxygen (EC 1.14.13)
Where:
  Homologues of MAX1-like (LOC_Os02g12890) = any of LOC109828726, LOC109828708

Participating genes (2): LOC109828708, LOC109828726